Organism: Arabidopsis thaliana
Source: MapMan bin assignment (MapMan store resource 532)

Genes assigned to this bin (2):
- MBD1 (methyl-CPG-binding domain 1)
- MBD4 (methyl-CPG-binding domain 4)

MapMan bin: Chromatin organisation > post-translational histone modification > histone acetylation > HD1-type histone deacetylase family > class-I histone deacetylase activities > HHP1-HDA6 histone deacetylation complex > component MBD1/4
Identifier: 12.3.2.3.1.3.3
Parent bin: Chromatin organisation > post-translational histone modification > histone acetylation > HD1-type histone deacetylase family > class-I histone deacetylase activities > HHP1-HDA6 histone deacetylation complex
